Solute transport > carrier-mediated transport > maltose transporter (MEX)
Allium sativum, MapMan bin assignment (PLAZA 5.0)

Identifier: 24.2.14
Parent bin: Solute transport > carrier-mediated transport

Genes assigned to this bin (1):
- Asa5G05269
